Sulfur metabolism in Carlito syrichta

Class: Energy metabolism. Proteins placed by automatic annotation (unreviewed entries).

Member: sulfite oxidase (EC 1.8.3.1). Genes: SUOX (A0A1U7U8H9)
  sulfite + O2 + H2O = sulfate + H2O2 [RHEA:24600]
